A KEGG organism pathway
Organism: Candidatus Thiodictyon syntrophicum (Prokaryotes > Bacteria > other Gammaproteobacteria > Thiodictyon)
Genes are placed on KEGG's reference pathway by orthology. The organism may not use every step.
Only part of this genome's gene assignments is listed here.

## Reactions
* L-Leucine <=> 4-Methyl-2-oxopentanoate. L-Leucine + 2-Oxoglutarate <=> 4-Methyl-2-oxopentanoate + L-Glutamate (R01090, EC 2.6.1.42). Catalysed by branched-chain amino acid aminotransferase: THSYN_02610.
* Enzyme N6-(dihydrolipoyl)lysine => Enzyme N6-(lipoyl)lysine. Enzyme N6-(dihydrolipoyl)lysine + NAD+ <=> Enzyme N6-(lipoyl)lysine + NADH + H+ (R07618, EC 1.8.1.4). Catalysed by dihydrolipoyl dehydrogenase: THSYN_19235.
* (R)-Methylmalonyl-CoA <=> Succinyl-CoA (R00833, EC 5.4.99.2). Catalysed by methylmalonyl-CoA mutase: THSYN_12315.
* Acetyl-CoA <=> Acetoacetyl-CoA. 2 Acetyl-CoA <=> CoA + Acetoacetyl-CoA (R00238, EC 2.3.1.9). Catalysed by acetyl-CoA C-acetyltransferase: THSYN_06770.
* L-Valine <=> 3-Methyl-2-oxobutanoic acid. L-Valine + 2-Oxoglutarate <=> 3-Methyl-2-oxobutanoic acid + L-Glutamate (R01214, EC 2.6.1.42). Catalysed by branched-chain amino acid aminotransferase: THSYN_02610.
* L-Isoleucine <=> (S)-3-Methyl-2-oxopentanoic acid. L-Isoleucine + 2-Oxoglutarate <=> (S)-3-Methyl-2-oxopentanoic acid + L-Glutamate (R02199, EC 2.6.1.42). Catalysed by branched-chain amino acid aminotransferase: THSYN_02610.

The pathway described above: Valine, leucine and isoleucine degradation - Candidatus Thiodictyon syntrophicum
KEGG pathway tsy00280
Class: Metabolism > Amino acid metabolism
